AGORA2 Lachnobacterium bovis S1b: Methionine and cysteine metabolism
Organism: Lachnobacterium bovis S1b
17 reactions and 13 genes.
Reactions are grouped by the subsystem they have in other AGORA2 strains.

1. S-adenosylhomocysteine nucleosidase reversible, EC 3.2.2.9
   S-Adenosyl-L-homocysteine + H2O ⇌ Adenine + S-Ribosyl-L-homocysteine  (cytoplasm)
   Genes: Lachnobacterium_bovis_S1b__.RAST.CDS.1363 and Lachnobacterium_bovis_S1b__.RAST.CDS.1363

2. S-ribosylhomocysteine cleavage enzyme, EC 4.4.1.21
   S-Ribosyl-L-homocysteine → 4,5-dihydroxy-2,3-pentanedione + L-homocysteine  (cytoplasm)
   Genes: Lachnobacterium_bovis_S1b__.RAST.CDS.1364

3. O-Acetyl-L-homoserine acetate-lyase, EC 2.5.1.49
   O-Acetyl-L-homoserine + Reduced thioredoxin + thiosulfate(2-) ⇌ Acetate + H+ + L-homocysteine + Sulfite + Oxidized thioredoxin  (cytoplasm)
   Genes: Lachnobacterium_bovis_S1b__.RAST.CDS.627

4. cysteine synthase (Thiosulfate), EC 2.5.1.47
   O-Acetyl-L-serine + Reduced thioredoxin + thiosulfate(2-) ⇌ Acetate + L-cysteine + H+ + Sulfite + Oxidized thioredoxin  (cytoplasm)
   Genes: Lachnobacterium_bovis_S1b__.RAST.CDS.2265

5. Cysteine Desulfhydrase, EC 4.4.1.1
   L-cysteine + H2O → Hydrogen sulfide + Ammonium + Pyruvate  (cytoplasm)
   Genes: Lachnobacterium_bovis_S1b__.RAST.CDS.2263

6. O-acetylhomoserine (thiol)-lyase, EC 2.5.1.49
   O-Acetyl-L-homoserine + Hydrogen sulfide → Acetate + H+ + L-homocysteine  (cytoplasm)
   Genes: Lachnobacterium_bovis_S1b__.RAST.CDS.627

7. 5-MethyltetrahydrofolateL-homocysteine S-methyltransferase, EC 2.1.1.13
   5-Methyltetrahydrofolate + L-homocysteine ⇌ H+ + L-methionine + 5,6,7,8-Tetrahydrofolate  (cytoplasm)
   Genes: Lachnobacterium_bovis_S1b__.RAST.CDS.453 or Lachnobacterium_bovis_S1b__.RAST.CDS.452

8. Methionine Adenosyltransferase, EC 2.5.1.6
   ATP + H2O + L-methionine → S-Adenosyl-L-methionine + phosphate + Diphosphate  (cytoplasm)
   Genes: Lachnobacterium_bovis_S1b__.RAST.CDS.355

9. cysteine synthase, EC 2.5.1.47
   O-Acetyl-L-serine + Hydrogen sulfide → Acetate + L-cysteine + H+  (cytoplasm)
   Genes: Lachnobacterium_bovis_S1b__.RAST.CDS.2265

10. O-Acetyl-L-homoserine succinate-lyase (adding cysteine), EC 2.5.1.48
   O-Acetyl-L-homoserine + L-cysteine → Acetate + L-cystathionine + H+  (cytoplasm)
   Genes: Lachnobacterium_bovis_S1b__.RAST.CDS.2262

11. cystathionine b-lyase, EC 4.4.1.8
   L-cystathionine + H2O → L-homocysteine + Ammonium + Pyruvate  (cytoplasm)
   Genes: Lachnobacterium_bovis_S1b__.RAST.CDS.2263

12. O-succinylhomoserine lyase reversible, EC 4.2.99.9
   L-cysteine + O-Succinyl-L-homoserine ⇌ L-cystathionine + H+ + Succinate  (cytoplasm)
   Genes: Lachnobacterium_bovis_S1b__.RAST.CDS.2262

13. O-succinylhomoserine lyase (H2S), irreversible, EC 4.2.99.9
   Hydrogen sulfide + O-Succinyl-L-homoserine → H+ + L-homocysteine + Succinate  (cytoplasm)
   Genes: Lachnobacterium_bovis_S1b__.RAST.CDS.627

14. homoserine O-succinyltransferase, EC 2.3.1.46
   L-homoserine + Succinyl-CoA → CoA + O-Succinyl-L-homoserine  (cytoplasm)
   Genes: Lachnobacterium_bovis_S1b__.RAST.CDS.992

15. O-succinylhomoserine lyase (elimination)
   H2O + O-Succinyl-L-homoserine → 2-Oxobutanoate + H+ + Ammonium + Succinate  (cytoplasm)
   Genes: Lachnobacterium_bovis_S1b__.RAST.CDS.2262

16. Serine acetyltransferase (EC 2.3.1.30)
   Acetyl-CoA + L-serine → O-Acetyl-L-serine + CoA  (cytoplasm)
   Genes: Lachnobacterium_bovis_S1b__.RAST.CDS.1982

17. L-Serine Ammonia-Lyase Ec:4.3.1.17
   L-serine → Ammonium + Pyruvate  (cytoplasm)
   Genes: Lachnobacterium_bovis_S1b__.RAST.CDS.1395 and Lachnobacterium_bovis_S1b__.RAST.CDS.1396